A KEGG organism pathway
Organism: Klebsiella variicola DSM 15968 (Prokaryotes > Bacteria > Enterobacteria > Klebsiella)
Projected from a reference pathway through KEGG orthologs, so not all of it need apply to this organism.

Reactions
Malonyl-CoA + Acyl-carrier protein => Malonyl-[acyl-carrier protein]. Malonyl-CoA + Acyl-carrier protein <=> CoA + Malonyl-[acyl-carrier protein] (R01626, EC 2.3.1.39). Catalysed by [acyl-carrier-protein] S-malonyltransferase: SP68_23990.
Apo-[acyl-carrier protein] => Acyl-carrier protein. CoA + Apo-[acyl-carrier protein] <=> Adenosine 3',5'-bisphosphate + Acyl-carrier protein (R01625, EC 2.7.8.7). Catalysed by holo-[acyl-carrier protein] synthase: acpS (SP68_08510); enterobactin synthetase component D / holo-[acyl-carrier protein] synthase: SP68_21550.

Other genes on the map
SP68_24000: acyl carrier protein [K02078]

Name of this pathway: Mycolic acid biosynthesis - Klebsiella variicola DSM 15968
KEGG pathway kvq00074
Class: Metabolism > Lipid metabolism

Mycolic acids are alpha-alkyl, beta-hydroxy long-chain fatty acids, which are essential components of the cell walls of mycobacteria and related bacteria such as Nocardia and Rhodococcus. The structures of mycolic acids are composed of a meromycolic chain and an alpha-branch. Functional groups and carbon chain lengths vary depending on the genus, species and strain levels of bacteria. Corynebacteria also synthesize mycolic acids, called corynomycolic acids, which are shorter and less modified than mycobacterial mycolic acids. In mycobacteria, the biosynthetic pathway starts with de novo synthesis and elongation of fatty acids by FAS I and FAS II, respectively. FAS II products undergo further elongation, desaturation and modification to produce meromycolic acids, while carboxylation of very-long-chain acyl-CoA further elongated by FAS I yields carboxyacyl-CoA (alpha-branch). Mycolic beta-ketoester formed by condensation of the activated meromycolic chain and the carboxylated acyl chain, upon reduction, leads to the mature mycolate, TMM (trehalose monomycolate). Mycolyltransferase (Ag85) then catalyzes the transfer of a mycolate from TMM to the cell wall arabinogalactan and to other TMMs to form mAGP and TDM (trehalose dimycolate), respectively.
